One subsystem of Path2Models BMID000000141011, a genome-scale metabolic model of Nasonia vitripennis: 5 reactions and 8 genes.
The model assigns no subsystems; reactions are grouped by the KEGG pathway of their KEGG reaction, so a group may be only a fragment of its pathway. Arrows are two-way because the pipeline did not curate directions.

1. R07896, EC 1.3.3.6
   FADH2 + OPC4-trans-2-enoyl-CoA ⇌ OPC4-CoA + FAD  (intracellular)
   Genes: ACOX1 or LOC100119298 or Acox3

2. R07892, EC 1.3.3.6
   FADH2 + OPC6-trans-2-enoyl-CoA ⇌ OPC6-CoA + FAD  (intracellular)
   Genes: ACOX1 or LOC100119298 or Acox3

3. R07888, EC 1.3.3.6
   FADH2 + OPC8-trans-2-enoyl-CoA ⇌ OPC8-CoA + FAD  (intracellular)
   Genes: ACOX1 or LOC100119298 or Acox3

4. R07859, EC 3.1.1.4
   alpha-linolenate + 1-acylglycerophosphocholine ⇌ a 1,2-diacyl-sn-glycero-3-phosphocholine + H2O  (intracellular)
   Genes: GXIVsPLA2 or LOC100117598 or GIIIspla2 or LOC100118491 or LOC100121363

5. R07860, EC 3.1.1.32
   2-acylglycerophosphocholine + alpha-linolenate ⇌ a 1,2-diacyl-sn-glycero-3-phosphocholine + H2O  (intracellular)
   Genes: GXIVsPLA2 or LOC100117598 or GIIIspla2 or LOC100118491 or LOC100121363

Genes: ACOX1, LOC100119298, Acox3, GXIVsPLA2, LOC100117598, GIIIspla2, LOC100118491, LOC100121363

Subsystem: alpha-Linolenic acid metabolism